Gluconeogenesis in Cohaesibacter gelatinilyticus

Class: Carbohydrate biosynthesis. Proteins placed by automatic annotation (unreviewed entries).

Member: glucose-6-phosphate isomerase (EC 5.3.1.9). Genes: pgi (SAMN06265368_3856, A0A285PKY1)
  alpha-D-glucose 6-phosphate = beta-D-fructose 6-phosphate [RHEA:11816]
Member: triose-phosphate isomerase (EC 5.3.1.1). Genes: tpiA (SAMN06265368_1281, A0A285NJI7)
  D-glyceraldehyde 3-phosphate = dihydroxyacetone phosphate [RHEA:18585]
Member: phosphoenolpyruvate carboxykinase (ATP) (EC 4.1.1.49). Genes: pckA (SAMN06265368_3620, A0A285PK73)
  oxaloacetate + ATP = phosphoenolpyruvate + ADP + CO2 [RHEA:18617]
Member: pyruvate carboxylase (EC 6.4.1.1). Genes: SAMN06265368_0085 (A0A285NCA3)
  hydrogencarbonate + pyruvate + ATP = oxaloacetate + ADP + phosphate + H(+) [RHEA:20844]
